Terpenoid backbone biosynthesis in Cryocola sp 340MFSha3 1
Subsystem of AGORA2 Cryocola sp 340MFSha3 1, a genome-scale metabolic model of Cryocola sp 340MFSha3 1, version 2.01. It holds 18 reactions and 9 genes.

reaction | equation | compartment | EC | gene rule | PMID
DXPS: 1-deoxy-D-xylulose 5-phosphate synthase | Glyceraldehyde 3-phosphate + H+ + Pyruvate => CO2 + 1-deoxy-D-xylulose 5-phosphate | cytosol | 4.1.3.37 | H284_RS0118790 | -
DXPRIr: 1-deoxy-D-xylulose reductoisomerase, reversible | 1-deoxy-D-xylulose 5-phosphate + H+ + NADPH <=> 2-C-methyl-D-erythritol 4-phosphate + NADP+ | cytosol | 1.1.1.267 | H284_RS0101140 | -
MEPCT: 2-C-methyl-D-erythritol 4-phosphate cytidylyltransferase | 2-C-methyl-D-erythritol 4-phosphate + CTP + H+ => 4-(cytidine 5-diphospho)-2-C-methyl-D-erythritol + Diphosphate | cytosol | 2.7.7.60 | - | -
CDPMEK: 4-(cytidine 5-diphospho)-2-C-methyl-D-erythritol kinase | 4-(cytidine 5-diphospho)-2-C-methyl-D-erythritol + ATP => 2-phospho-4-(cytidine 5-diphospho)-2-C-methyl-D-erythritol + ADP + H+ | cytosol | 2.7.1.148 | H284_RS0116955 | -
MECDPS: 2-C-methyl-D-erythritol 2,4-cyclodiphosphate synthase | 2-phospho-4-(cytidine 5-diphospho)-2-C-methyl-D-erythritol => 2-C-methyl-D-erythritol 2,4-cyclodiphosphate + CMP | cytosol | 4.6.1.12 | H284_RS0116125 | -
MECDPDH2: 2C-methyl-D-erythritol 2,4 cyclodiphosphate dehydratase | 2-C-methyl-D-erythritol 2,4-cyclodiphosphate + NADH => 1-hydroxy-2-methyl-2-(E)-butenyl 4-diphosphate + H2O + NAD+ | cytosol | 1.17.7.1 | H284_RS0101130 | -
DMPPS: 1-hydroxy-2-methyl-2-(E)-butenyl 4-diphosphate reductase (dmpp) | 1-hydroxy-2-methyl-2-(E)-butenyl 4-diphosphate + H+ + NADH => Dimethylallyl diphosphate + H2O + NAD+ | cytosol | 1.17.1.2 | H284_RS0117450 | -
DMPPS2r: 4-hydroxy-3-methylbut-2-enyl diphosphate reductase (NADP), reversible | 1-hydroxy-2-methyl-2-(E)-butenyl 4-diphosphate + H+ + NADPH <=> Dimethylallyl diphosphate + H2O + NADP+ | cytosol | 1.17.1.2 | H284_RS0117450 | -
IPDPS: 1-hydroxy-2-methyl-2-(E)-butenyl 4-diphosphate reductase (ipdp) | 1-hydroxy-2-methyl-2-(E)-butenyl 4-diphosphate + H+ + NADH => H2O + Isopentenyl diphosphate + NAD+ | cytosol | 1.17.1.2 | H284_RS0117450 | -
GGTT: geranylgeranyltranstransferase | 2-trans,6-trans,10-trans-geranylgeranyl diphosphate(3-) + Isopentenyl diphosphate => all-trans-Pentaprenyl diphosphate + Diphosphate | cytosol | 2.5.1.81 | H284_RS0118160 or H284_RS0108375 | -
PPTT: trans-pentaprenyltranstransferase | Isopentenyl diphosphate + all-trans-Pentaprenyl diphosphate => all-trans-Hexaprenyl diphosphate + Diphosphate | cytosol | 2.5.1.90 | H284_RS0118160 or H284_RS0108375 | -
HEXTT: trans-hexaprenyltranstransferase | all-trans-Hexaprenyl diphosphate + Isopentenyl diphosphate => all-trans-Heptaprenyl diphosphate + Diphosphate | cytosol | 2.5.1.30 | H284_RS0118160 or H284_RS0108375 | -
HETT: all-trans-Heptaprenyltransferase | all-trans-Heptaprenyl diphosphate + Isopentenyl diphosphate => all-trans-Octaprenyl diphosphate + Diphosphate | cytosol | 2.5.1.90 | H284_RS0118160 or H284_RS0108375 | -
OCTT: All-trans-Octaprenyltransferase | Isopentenyl diphosphate + all-trans-Octaprenyl diphosphate => all-trans-Nonaprenyl diphosphate; solanesyl diphosphate + Diphosphate | cytosol | - | H284_RS0108375 | -
IPDPS2: isopentenyl-diphosphateNAD(P)+ oxidoreductase | 1-hydroxy-2-methyl-2-(E)-butenyl 4-diphosphate + H+ + NADPH => H2O + Isopentenyl diphosphate + NADP+ | cytosol | 1.17.1.2 | H284_RS0117450 | -
GGT: geranylgeranyltransferase | 2 2-trans,6-trans,10-trans-geranylgeranyl diphosphate(3-) <=> Prephytoene diphosphate + Diphosphate | cytosol | 2.5.1.32 | H284_RS0118165 | -
PPHTDK: geranylgeranyltransferase | Prephytoene diphosphate <=> Phytoene + Diphosphate | cytosol | 2.5.1.32 | H284_RS0118165 | -
PPHTDT: geranylgeranyltransferase | Prephytoene diphosphate <=> 15-cis-Phytoene + Diphosphate | cytosol | 2.5.1.32 | H284_RS0118165 | -